# Cationic antimicrobial peptide (CAMP) resistance - Pandoraea norimbergensis
KEGG pathway pnr01503
Organism: Pandoraea norimbergensis (Prokaryotes > Bacteria > Betaproteobacteria > Pandoraea)
Projected from a reference pathway through KEGG orthologs, so not all of it need apply to this organism.
Class: Human Diseases > Drug resistance: antimicrobial

Cationic antimicrobial peptides (CAMPs) play an important role in host defense against microbial infection and are key components of the innate immune response. These are found among all classes of life ranging from prokaryotes to humans. In addition to the natural peptides, thousands of synthetic variants have been produced. CAMPs weaken the integrity of the bacterial inner and outer membranes and subsequently kill bacterial cells. On the other hand, bacteria have developed a number of mechanisms against CAMPs. These resistance mechanisms include decreased affinity to CAMPs by substitution of anionic cell surface constituents with cationic molecules; biosynthesis and crosslinking of cell envelope components; external trapping mechanisms that bind or neutralize the CAMPs by direct secretion of proteins, or the release of CAMPs binding molecules from the host cell surface; membrane efflux pumps; and production of peptidases.

## Interactions and regulation (reference wiring, genes placed by orthology)
* Key: -> activation, -| inhibition, => induced expression, =| repressed expression, --- binding, -+- dissociation, ..> indirect effect, -/- lost interaction, ... state change.
* AT302_14145 [acrA] --- AT302_14150 [acrB]
* the complex of AT302_14145 [acrA] + AT302_14150 [acrB] --- AT302_08265 [tolC]/AT302_04405 [tolC]
* AT302_22260 [lpxA] -> KDO2-lipid A
* AT302_05780 [dltC] --- D-Alanine

## Genes
* AT302_26565: hypothetical protein [K12973; EC 2.3.1.251]
* AT302_22650: chitin deacetylase [K13014; EC 3.5.1.-]
* AT302_02975: N-acetylmuramoyl-L-alanine amidase [K01448; EC 3.5.1.28]
* AT302_14075: peptidase [K04771; EC 3.4.21.107]
* AT302_03660: serine peptidase [K04771; EC 3.4.21.107]
* AT302_19565: hypothetical protein [K04771; EC 3.4.21.107]
* AT302_10305: disulfide bond formation protein DsbA [K03673; EC 1.8.4.15]
* AT302_24220: peptidylprolyl isomerase [K03767; EC 5.2.1.8]
* AT302_14145: efflux transporter periplasmic adaptor subunit [K03585]
* AT302_14150: multidrug efflux RND transporter permease [K18138]
* AT302_08265: hypothetical protein [K12340]
* AT302_04405: hypothetical protein [K12340]
* AT302_22260: acyl-[acyl-carrier-protein]--UDP-N-acetylglucosamine O-acyltransferase [K00677; EC 2.3.1.129]
* AT302_05775: D-alanine--poly(phosphoribitol) ligase [K03367; EC 6.1.1.13]
* AT302_05780: acyl carrier protein [K14188; EC 6.1.1.13]
* AT302_06880: hypothetical protein [K14205; EC 2.3.2.3]
